UMP biosynthesis via salvage pathway in Mycolicibacterium arabiense

Class: Pyrimidine metabolism. Proteins placed by automatic annotation (unreviewed entries).

Sub-pathway: UMP from uracil
Step 1 of 1: uracil phosphoribosyltransferase (EC 2.4.2.9). Genes: upp_1 (MARA_07200, A0A7I7RRT0), upp_2 (MARA_25730, A0A7I7RZE2)
  UMP + diphosphate = 5-phospho-alpha-D-ribose 1-diphosphate + uracil [RHEA:13017]
